palmitate biosynthesis II (bacteria and plants)

Organism: Linum usitatissimum
Source: FlaxCyc enzyme list, placed on PMN pathways by enzyme name (computationally predicted pathway/genome database)

Identifier: PWY-5971
Synonyms: palmitate biosynthesis II (bacteria and plant cytoplasm)
Pathway class: Palmitate Biosynthesis
Part of: superpathway of fatty acid biosynthesis II (plant)
Linked pathways: an acetoacetyl-[acp] -> fatty acid biosynthesis initiation I; an octanoyl-[acp] -> lipoate biosynthesis and incorporation I; a (2E)-dec-2-enoyl-[acp] -> (5Z)-dodecenoate biosynthesis I; a (3R)-3-hydroxytetradecanoyl-[acp] -> lipid IVA biosynthesis
Evidence in the reference record: experimental

Summary (from the reference record of this pathway):
Palmitate is one of the most common saturated fatty acids found in animals and plants. It was discovered by Edmond Frémy in 1840 in saponified palm oil, of which it is a major component, and was named "palmitique". Palmitate is synthesized by stepwise condensation of C2 units to a growing acyl chain. Each elongation cycle results in the addition of two carbons to the acyl chain, and consists of four separate reactions. The first step is the condensation of a C2 unit with the nascent [acp]-bound acyl, forming a beta-ketoacyl-[acp] and CO2. This step is followed by reduction to a (3R)-3-hydroxyacyl-[acp], dehydration to a trans-delta2-enoyl-acyl-[acp], and a final reduction to form the elongated fatty acid-[acp]. This chain of event repeats itself several times, until the final product, palmitoyl-[acp], is formed. In plants, condensing enzyme KASI catalyzes the elongation cycle from C4 to C16 carbon length, and uses malonyl-ACP as the donor of C2 units. On the other hand, animals and lower eukaryotes such as yeast use malonyl-CoA as the C2 donor. Palmitoyl-[acp] is further extended to stearoyl-[acp] (see stearate biosynthesis II (bacteria and plants)) by condensing enzyme KASII. Additional specific condensing enzymes are required for further chain elongation to synthesize very long chain fatty acids (see very long chain fatty acid biosynthesis I).

Steps:
1. an acetoacetyl-[acp] + NADPH + H+ => a (3R)-3-hydroxybutanoyl-[acp] + NADP+ (EC 1.1.1.100; RXN-9514)
   no enzyme is linked to this step in the database
2. a (3R)-3-hydroxybutanoyl-[acp] => H2O + a (2E)-but-2-enoyl-[acp] (EC 4.2.1.59; 4.2.1.58-RXN)
   no enzyme is linked to this step in the database
3. a (2E)-but-2-enoyl-[acp] + NADH + H+ => a butanoyl-[acp] + NAD+ (EC 1.3.1.9; RXN-9657)
   no enzyme is linked to this step in the database
4. a butanoyl-[acp] + a malonyl-[acp] + H+ => a 3-oxohexanoyl-[acp] + CO2 + a soluble [acyl-carrier protein] (EC 2.3.1.179, 2.3.1.41; RXN-9516)
   no enzyme is linked to this step in the database
5. a 3-oxohexanoyl-[acp] + NADPH + H+ => a (3R)-3-hydroxyhexanoyl-[acp] + NADP+ (EC 1.1.1.100; RXN-9518)
   no enzyme is linked to this step in the database
6. a (3R)-3-hydroxyhexanoyl-[acp] => a (2E)-hex-2-enoyl-[acp] + H2O (EC 4.2.1.59; RXN-9520)
   no enzyme is linked to this step in the database
7. a (2E)-hex-2-enoyl-[acp] + NADH + H+ => a hexanoyl-[acp] + NAD+ (EC 1.3.1.9; RXN-9658)
   no enzyme is linked to this step in the database
8. a hexanoyl-[acp] + a malonyl-[acp] + H+ => a 3-oxooctanoyl-[acp] + CO2 + a soluble [acyl-carrier protein] (EC 2.3.1.179, 2.3.1.41; RXN-9523)
   no enzyme is linked to this step in the database
9. a 3-oxooctanoyl-[acp] + NADPH + H+ => a (3R)-3-hydroxyoctanoyl-[acp] + NADP+ (EC 1.1.1.100; RXN-9524)
   no enzyme is linked to this step in the database
10. a (3R)-3-hydroxyoctanoyl-[acp] => a (2E)-oct-2-enoyl-[acp] + H2O (EC 4.2.1.59; 4.2.1.59-RXN)
   no enzyme is linked to this step in the database
11. a (2E)-oct-2-enoyl-[acp] + NADH + H+ => an octanoyl-[acp] + NAD+ (EC 1.3.1.9; RXN-9659)
   no enzyme is linked to this step in the database
12. an octanoyl-[acp] + a malonyl-[acp] + H+ => a 3-oxodecanoyl-[acp] + CO2 + a soluble [acyl-carrier protein] (EC 2.3.1.179, 2.3.1.41; RXN-9527)
   no enzyme is linked to this step in the database
13. a 3-oxodecanoyl-[acp] + NADPH + H+ => a (3R)-3-hydroxydecanoyl-[acp] + NADP+ (EC 1.1.1.100; RXN-9528)
   no enzyme is linked to this step in the database
14. a (3R)-3-hydroxydecanoyl-[acp] => a (2E)-dec-2-enoyl-[acp] + H2O (EC 4.2.1.59; RXN-9655)
   no enzyme is linked to this step in the database
15. a (2E)-dec-2-enoyl-[acp] + NADH + H+ => a decanoyl-[acp] + NAD+ (EC 1.3.1.9; RXN-9660)
   no enzyme is linked to this step in the database
16. a decanoyl-[acp] + a malonyl-[acp] + H+ => a 3-oxododecanoyl-[acp] + CO2 + a soluble [acyl-carrier protein] (EC 2.3.1.179, 2.3.1.41; RXN-9531)
   no enzyme is linked to this step in the database
17. a 3-oxododecanoyl-[acp] + NADPH + H+ => a (3R)-3-hydroxydodecanoyl-[acp] + NADP+ (EC 1.1.1.100; RXN-9532)
   no enzyme is linked to this step in the database
18. a (3R)-3-hydroxydodecanoyl-[acp] => a (2E)-dodec-2-enoyl-[acp] + H2O (EC 4.2.1.59; RXN-9533)
   no enzyme is linked to this step in the database
19. a (2E)-dodec-2-enoyl-[acp] + NADH + H+ => a dodecanoyl-[acp] + NAD+ (EC 1.3.1.9; RXN-9661)
   no enzyme is linked to this step in the database
20. a dodecanoyl-[acp] + a malonyl-[acp] + H+ => a 3-oxotetradecanoyl-[acp] + CO2 + a soluble [acyl-carrier protein] (EC 2.3.1.41, 2.3.1.179; RXN-9535)
   no enzyme is linked to this step in the database
21. a 3-oxotetradecanoyl-[acp] + NADPH + H+ => a (3R)-3-hydroxytetradecanoyl-[acp] + NADP+ (EC 1.1.1.100; RXN-9536)
   no enzyme is linked to this step in the database
22. a (3R)-3-hydroxytetradecanoyl-[acp] => a (2E)-tetradec-2-enoyl-[acp] + H2O (EC 4.2.1.59; RXN-9537)
   no enzyme is linked to this step in the database
23. a (2E)-tetradec-2-enoyl-[acp] + NADH + H+ => a myristoyl-[acp] + NAD+ (EC 1.3.1.9; RXN-9662)
   no enzyme is linked to this step in the database
24. a myristoyl-[acp] + a malonyl-[acp] + H+ => a 3-oxohexadecanoyl-[acp] + CO2 + a soluble [acyl-carrier protein] (EC 2.3.1.179, 2.3.1.41; RXN-9539)
   no enzyme is linked to this step in the database
25. a 3-oxohexadecanoyl-[acp] + NADPH + H+ => a (3R)-3-hydroxyhexadecanoyl-[acp] + NADP+ (EC 1.1.1.100; RXN-9540)
   no enzyme is linked to this step in the database
26. a (3R)-3-hydroxyhexadecanoyl-[acp] => H2O + a (2E)-hexadec-2-enoyl-[acp] (EC 4.2.1.59; 4.2.1.61-RXN)
   no enzyme is linked to this step in the database
27. a (2E)-hexadec-2-enoyl-[acp] + NADH + H+ => a palmitoyl-[acp] + NAD+ (EC 1.3.1.9; RXN-9663)
   no enzyme is linked to this step in the database
28. a palmitoyl-[acp] + H2O => palmitate + a soluble [acyl-carrier protein] + H+ (EC 3.1.2.14; RXN-9549)
   no enzyme is linked to this step in the database
29. palmitate + coenzyme A + ATP => palmitoyl-CoA + diphosphate + AMP (EC 6.2.1.3; RXN-9623)
   enzyme: palmitate-CoA ligase, encoded by LUS10029669.G, LUS10016083.G, LUS10016085.G, LUS10001830.G, LUS10012307.G, LUS10010530.G, LUS10018178.G, LUS10025657.G, LUS10002414.G, LUS10029918.G, LUS10023832.G, LUS10032380.G, LUS10002454.G, LUS10004483.G, LUS10023089.G, LUS10042707.G, LUS10032840.G, LUS10021021.G
30. a dodecanoyl-[acp] + H2O => a soluble [acyl-carrier protein] + laurate + H+ (EC 3.1.2.21; 3.1.2.21-RXN)
   no enzyme is linked to this step in the database
   follows step 19
31. laurate + coenzyme A + ATP => lauroyl-CoA + diphosphate + AMP (EC 6.2.1.2, 6.2.1.3; RXN-16393)
   no enzyme is linked to this step in the database

Genes (18): LUS10029669.G, LUS10016083.G, LUS10016085.G, LUS10001830.G, LUS10012307.G, LUS10010530.G, LUS10018178.G, LUS10025657.G, LUS10002414.G, LUS10029918.G, LUS10023832.G, LUS10032380.G, LUS10002454.G, LUS10004483.G, LUS10023089.G, LUS10042707.G, LUS10032840.G, LUS10021021.G
